Phytohormone action > signalling peptides > NCRP (non-cysteine-rich-peptide) category > CLE-peptide activity
Glycine max, MapMan bin assignment (PLAZA 5.0)

Identifier: 11.10.1.10
Parent bin: Phytohormone action > signalling peptides > NCRP (non-cysteine-rich-peptide) category
Child terms with annotated genes: Phytohormone action > signalling peptides > NCRP (non-cysteine-rich-peptide) category > CLE-peptide activity > CLE-precursor polypeptide (57)

Phytohormone action > signalling peptides > NCRP (non-cysteine-rich-peptide) category > CLE-peptide activity > CLE-precursor polypeptide (57):
- Glyma.16G047700
- LOC100809315 (CLE13 protein)
- Glyma.15G080400
- Glyma.19G236000
- Glyma.07G219600
- Glyma.11G045000
- LOC112998579 (CLAVATA3/ESR (CLE)-related protein 13)
- Glyma.02G270600
- Glyma.20G042900
- NIC1 (CLAVATA3/ESR (CLE)-related protein NIC1)
- Glyma.13G232300
- LOC102669448 (protein CLAVATA 3)
- Glyma.13G271650
- RIC2 (CLE-related protein RIC2)
- Glyma.19G128400
- LOC100305911 (subtilisin CLE36-like protein)
- Glyma.06G231800
- Glyma.08G262400
- Glyma.17G056000
- Glyma.13G271600
- Glyma.13G171450
- Glyma.20G185400
- Glyma.20G233400
- Glyma.10G154900
- LOC102662349 (protein CLAVATA 3)
- Glyma.05G205400
- Glyma.10G237100
- LOC102668998 (protein FON2 SPARE1)
- Glyma.13G171400
- LOC112998575 (CLAVATA3/ESR (CLE)-related protein 13)
- LOC102668116 (CLAVATA3/ESR (CLE)-related protein 25)
- Glyma.20G027000
- LOC102665619 (CLAVATA3/ESR (CLE)-related protein 13)
- LOC100787506 (CLAVATA3/ESR (CLE)-related protein 34)
- Glyma.12G158950
- Glyma.07G235300
- Glyma.20G115800
- Glyma.02G278000
- Glyma.13G103000
- Glyma.14G036500
- Glyma.10G205100
- Glyma.01G056400
- Glyma.20G017800
- Glyma.14G046400
- Glyma.01G196700
- Glyma.03G125900
- Glyma.06G221500
- Glyma.08G012300
- Glyma.12G228366
- Glyma.10G274200
- Glyma.07G204600
- RIC1 (CLE-related protein RIC1)
- Glyma.06G231750
- LOC100790281 (CLAVATA3/ESR (CLE)-related protein 25)
- Glyma.03G238600
- Glyma.19G103800
- Glyma.02G115000
